7962 (GEMsforTrophicLevels): Tryptophan metabolism
Organism: Cyprinus carpio
18 reactions and 34 genes.

- crotonyl-CoA + H2O → (S)-3-hydroxybutyryl-CoA in the mitochondria. HMR_3164 (EC 4.2.1.17), encoded by ENSCCRG00000010839 or ENSCCRG00000018116. PMID 1735445, 8012501, 8188243, 13295248.
- (S)-3-hydroxybutyryl-CoA + NAD+ → acetoacetyl-CoA + H+ + NADH in the mitochondria. HMR_3166 (EC 1.1.1.35, 1.1.1.211), encoded by (ENSCCRG00000010839 or ENSCCRG00000018116) and ENSCCRG00000008953. PMID 10231530, 10329704, 1651711, 1735445, 6773478, 7150615, 8188243, 8687463, 9553139.
- 2-amino-3-carboxymuconate semialdehyde → H+ + H2O + quinolinate in the cytosol. HMR_4250, no gene assigned.
- 3-hydroxy-L-kynurenine + H+ → 3-hydroxykynurenamine + CO2 in the cytosol. HMR_8091 (EC 4.1.1.28), encoded by ENSCCRG00000016182 or ENSCCRG00000022014.
- 3-hydroxykynurenamine + O2 → 4,8-dihydroxyquinoline + H+ + H2O2 + NH3 in the cytosol. HMR_8092 (EC 1.4.3.4), encoded by ENSCCRG00000009931 or ENSCCRG00000010739 or ENSCCRG00000010741 or ENSCCRG00000038792 or ENSCCRG00000038796.
- H2O + indole-3-acetaldehyde + NAD+ → 2 H+ + indoleacetate + NADH in the mitochondria. HMR_8563 (EC 1.2.1.4, 1.2.1.5), encoded by aldh3a2a or ENSCCRG00000010028 or ENSCCRG00000032369 or ENSCCRG00000032393 or ENSCCRG00000051262.
- AKG + kynurenine → 4-(2-aminophenyl)-2,4-dioxobutanoate + glutamate in the cytosol. HMR_8564 (EC 2.6.1.7), encoded by ENSCCRG00000014384 or ENSCCRG00000034001 or aadat.
- 4-(2-aminophenyl)-2,4-dioxobutanoate → 4-hydroxy-2-quinolinecarboxylic acid + H2O in the cytosol. HMR_8565, no gene assigned.
- H+ + melatonin + NADPH + O2 → 6-hydroxymelatonin + H2O + NADP+ in the cytosol. HMR_8566 (EC 1.14.14.1), encoded by ENSCCRG00000008997 or ENSCCRG00000009652 or ENSCCRG00000012971 or ENSCCRG00000033129.
- H2O + melatonin ⇌ 6-hydroxymelatonin + 2 H+ in the cytosol. RE2426 (EC 3.4.21.59), no gene assigned. PMID 12044950.
- AKG + kynurenine ⇌ glutamate + H2O + 4-hydroxy-2-quinolinecarboxylic acid in the mitochondria. Kynurenine-Oxoglutarate Transaminase (EC 2.6.1.7), encoded by ENSCCRG00000014384 or aadat. PMID 10756023.
- AKG + 3-hydroxy-L-kynurenine ⇌ glutamate + H2O + xanthurenate in the mitochondria. Kynurenine-Oxoglutarate Transaminase (EC 2.6.1.7), encoded by aadat. PMID 10559215, 8908429.
- NADP+ + 5-hydroxytryptophol ⇌ H+ + NADPH + 5-hydroxyindoleacetaldehyde in the mitochondria. Alcohol Dehydrogenase (EC 1.1.1.1), encoded by adhfe1. PMID 10336614.
- H2O + NAD+ + 5-hydroxyindoleacetaldehyde → 2 H+ + NADH + 5-hydroxyindoleacetate in the mitochondria. 5-Hydroxyindoleacetaldehyde:NAD+ Oxidoreductase, Mitochondrial (EC 1.5.1.12), encoded by aldh3a2a or ENSCCRG00000013444 or ENSCCRG00000018953 or ENSCCRG00000032369 or ENSCCRG00000032393 or ENSCCRG00000051262. PMID 11306106.
- 4 H+ + 3 melatonin + 4 O2- → 3 formyl-N-acetyl-5-methoxykynurenamine + 2 H2O in the cytosol. RE2439 (EC 2.5.1.18), no gene assigned. PMID 12044950.
- GSH + 3-hydroxykynurenine-O-beta-D-glucoside ⇌ H2O + glutathionyl-3-hydroxykynurenine glucoside in the mitochondria. Glutathione Transferase (EC 2.5.1.18), encoded by ENSCCRG00000000091 or ENSCCRG00000000102 or ENSCCRG00000027779 or ENSCCRG00000028046 or ENSCCRG00000030767 or ENSCCRG00000033267 or ENSCCRG00000033780 or LOC109074799 or ENSCCRG00000051183. PMID 10409626.
- H2O + melatonin ⇌ H+ + melatonin radical in the cytosol. RE2601C (EC 3.4.15.1), no gene assigned. PMID 12044950.
- melatonin radical → cyclic-3-hydroxymelatonin + H+ in the cytosol. RE2746C, no gene assigned. PMID 12044950.